LOC107410557 targets (part 1 of 4)
Ziziphus jujuba, PlantRegMap

Product: dof zinc finger protein DOF1.5
Method: promoter scan with the factor's binding motif, no further support

Genes with the motif in their promoter (7268):
LOC107428400, LOC107431097, LOC107411704, LOC107424356, LOC107431101, LOC107430455, LOC107410732, LOC107433133, LOC107419000, LOC107424081, LOC107408276, LOC107433380, LOC107433889, LOC107430372, LOC107412566, LOC107414216, LOC107407884, LOC107403404, LOC107404328, LOC107430717, LOC107420495, LOC107412561, LOC107418561, LOC107406452, LOC107420766,
LOC107404139, LOC107420391, LOC107435872, LOC107427218, LOC107413509, LOC107408365, LOC107415469, LOC107413428, LOC107433344, LOC107425699, LOC107422409, LOC107407178, LOC107424241, LOC107432781, LOC107420465, LOC107406264, LOC107411996, LOC107410760, LOC107406044, LOC107428909, LOC107431562, LOC107418840, LOC107417323, LOC107416832, LOC107420971,
LOC107432447, LOC107421356, LOC107434704, LOC107425757, LOC107428372, LOC107406830, LOC107411930, LOC107431161, LOC107411512, LOC107415880, LOC107421355, LOC107420269, LOC107427566, LOC107421223, LOC107410908, LOC107413698, LOC107414012, LOC107406412, LOC107430043, LOC107433449, LOC107414694, LOC107433942, LOC107424729, LOC107406917, LOC107403975,
LOC107403752, LOC107434134, LOC107403359, LOC107433714, LOC107421225, LOC107404541, LOC107419571, LOC107432696, LOC107434064, LOC107425678, LOC107419447, LOC107433765, LOC107427662, LOC107413563, LOC107418092, LOC107432291, LOC107418112, LOC107414458, LOC107427738, LOC107407765, LOC107418166, LOC107435529, LOC107416801, LOC107413623, LOC107404440,
LOC107425738, LOC107422254, LOC107427496, LOC107431825, LOC107431594, LOC107425491, LOC107425511, LOC107427001, LOC107426929, LOC107423982, LOC107413300, LOC107407465, LOC107432905, LOC107411238, LOC107407769, LOC107421417, LOC107421378, LOC107434763, LOC107435497, LOC107429998, LOC107414749, LOC107416852, LOC107414683, LOC107413364, LOC107409184,
LOC107407665, LOC107427464, LOC107426636, LOC107405727, LOC107429242, LOC107423670, LOC107408289, LOC107427169, LOC107427138, LOC107404950, LOC107407133, LOC107434358, LOC107414407, LOC107425148, LOC107429142, LOC107416273, LOC107430240, LOC107434482, LOC107418253, LOC107406849, LOC107429573, LOC107432640, LOC107419601, LOC107416350, LOC107407763,
LOC107418289, LOC107411554, LOC107414314, LOC107418466, LOC107403706, LOC107410685, LOC107434107, LOC107430273, LOC107416017, LOC107409175, TRNAC-GCA, LOC107428304, LOC107407136, LOC107421696, LOC107407318, LOC107424981, LOC107421172, LOC107405279, LOC107420366, LOC107412986, LOC107426262, LOC107426598, LOC107410648, LOC107427493, LOC107431718,
LOC107429000, LOC107420220, LOC107403575, LOC107429584, LOC107432609, LOC107408010, LOC107408666, LOC107435248, LOC107420081, LOC107419452, LOC107404665, LOC107421983, LOC107406178, LOC107435771, LOC107421377, LOC107405991, LOC107416803, LOC107415043, LOC107411724, LOC107413687, LOC107409683, LOC107431082, LOC107417368, LOC107429371, LOC107421532,
LOC107423024, LOC107405720, LOC107415936, LOC107432985, LOC107417248, LOC107415018, LOC107413847, LOC107424849, LOC107422058, LOC107416874, LOC107406560, LOC107431682, LOC107431622, LOC107421260, LOC107427104, LOC107423062, LOC107434757, LOC107417811, LOC107414569, LOC107410340, LOC107431283, LOC107434241, LOC107435576, LOC107403357, LOC107424741,
LOC107434287, LOC107434061, LOC107413155, LOC107430324, LOC107412385, LOC107418377, LOC107432099, LOC107428823, LOC107434003, LOC107414518, LOC107416839, LOC107410870, LOC107405935, LOC107432063, LOC107424607, LOC107407989, LOC107410359, LOC107410539, LOC107435207, LOC107425689, LOC107421939, LOC107416233, LOC107421210, LOC107430214, LOC107406672,
LOC107433939, LOC107406731, LOC107420325, LOC107405172, LOC107426261, LOC107428672, LOC107419671, LOC107414037, LOC107410687, LOC107411196, LOC107413874, LOC107418095, LOC107415930, LOC107418872, LOC107418312, LOC107435057, LOC107415457, LOC107429096, LOC107421440, LOC107421539, LOC107409766, LOC107434361, LOC107415511, LOC107425649, LOC107431789,
LOC107411974, LOC107417054, LOC107420181, LOC107420537, LOC107415430, LOC107412335, LOC107405184, LOC107435519, LOC107432749, LOC107421247, TRNAD-GUC, LOC107431252, LOC107422357, LOC107417358, LOC107421495, LOC107409833, LOC107423847, LOC107428759, LOC107434837, LOC107422533, LOC107427663, LOC107417363, LOC107417829, LOC107416911, LOC107414602,
LOC107411365, LOC107414743, LOC107419797, LOC107410087, LOC107411104, LOC107408097, LOC107431849, LOC107419094, LOC107429093, LOC107414359, LOC107409343, LOC107430210, LOC107414078, LOC107432341, LOC107430570, LOC107420599, LOC107419707, LOC107410437, LOC107406222, LOC107410618, LOC107429116, LOC107405860, LOC107414991, LOC107426861, LOC107425204,
LOC107420887, LOC107431321, LOC107425995, LOC107404332, LOC107419648, LOC107418514, LOC107427778, LOC107431015, LOC107429057, LOC107421632, LOC107434053, LOC107422298, LOC107433763, LOC107426243, LOC107427106, LOC107411509, LOC107427714, LOC107405754, LOC107431442, LOC107403901, LOC107410852, LOC107412402, LOC107427555, LOC107433857, LOC107434525,
LOC107421372, LOC107434804, LOC107420460, LOC107416729, LOC107416870, LOC107434651, LOC107428826, LOC107421272, LOC107422902, LOC107415061, LOC107414077, LOC107410856, LOC107411223, TRNAG-GCC, LOC107406297, LOC107424139, LOC107412129, LOC107403290, LOC107430400, LOC107416020, LOC107403973, LOC107418630, LOC107412343, LOC107404039, LOC107419632,
LOC107410255, LOC107428029, LOC107423354, LOC107412031, LOC107414389, LOC107419434, LOC107426842, LOC107418307, LOC107421592, LOC107414210, LOC107427973, LOC107416158, LOC107411481, LOC107432362, LOC107414957, LOC107410733, LOC107420060, LOC107406690, LOC107434259, LOC107430446, LOC107434242, LOC107421289, LOC107430224, LOC107414491, LOC107422056,
LOC107413589, LOC107418337, LOC107413752, LOC107417860, LOC107432945, LOC107410177, LOC107414610, LOC107428686, LOC107426461, LOC107410925, LOC107415770, LOC107433128, LOC107431425, LOC107409156, LOC107435607, LOC107417353, LOC107405357, LOC107423577, LOC107421471, LOC107411553, LOC107425745, LOC107420376, LOC107427180, LOC107409014, LOC107411390,
LOC107429252, LOC107412426, LOC107418587, LOC107422405, LOC107421561, LOC107435513, LOC107407248, LOC107420689, LOC107417667, LOC107421940, LOC107433178, LOC107413948, LOC107424376, LOC107417459, LOC107420312, LOC107412443, LOC107405463, LOC107429462, LOC107410009, LOC107424560, LOC107411058, LOC107434133, LOC107426654, LOC107408008, LOC107414857,
LOC107427678, LOC107406277, LOC107433055, LOC107405088, LOC107424208, LOC107423238, LOC107412611, LOC107412632, LOC107406309, LOC107415581, LOC107410151, LOC107429341, LOC107431178, LOC107417451, LOC107428428, LOC107409204, LOC107416145, LOC107404836, LOC107410991, LOC107426532, LOC107434810, LOC107422977, LOC107423884, LOC107414074, LOC107435515,
LOC107428978, LOC107429918, LOC107412955, LOC107410227, LOC107411529, LOC107432824, LOC107430370, LOC107411698, LOC107423350, LOC107417136, LOC107417310, LOC107422690, LOC107423157, LOC107421294, LOC107405709, LOC107410209, LOC107434139, LOC107429173, LOC107428395, LOC107421794, LOC107434654, LOC107427935, LOC107431271, LOC107430354, LOC107426080,
LOC107407061, LOC107420072, LOC107405585, LOC107426094, LOC107429531, LOC107414496, LOC107411976, LOC107431638, LOC107429941, LOC107421716, LOC107415697, LOC107404553, LOC107431617, LOC107421061, LOC107435484, LOC107413936, LOC107433457, LOC107405782, LOC107413031, LOC107412342, LOC107412011, LOC107403551, LOC107410318, LOC107424539, LOC107407234,
LOC107407416, LOC107420649, LOC107417510, LOC107432956, LOC107413520, LOC107431778, LOC107418617, LOC107415013, LOC107416441, LOC107412531, LOC107419115, LOC107406279, LOC107408312, LOC107414845, LOC107406817, LOC107431665, LOC107407525, LOC107416183, LOC107417162, LOC107430539, LOC107423306, LOC107429865, LOC107405701, LOC107432172, LOC107427796,
LOC107432818, LOC107408961, LOC107415449, LOC107422563, LOC107418780, LOC107427527, LOC107409033, LOC107418551, LOC107404315, LOC107414588, LOC107419968, LOC107412347, LOC107406207, LOC107432126, LOC107415832, TRNAM-CAU, LOC107427484, LOC107424189, LOC107413788, LOC107413726, LOC107427641, LOC107418461, LOC107415613, LOC107406549, TRNAR-GCG,
LOC107435832, LOC107404355, LOC107418405, LOC107404703, LOC107408310, LOC107410479, LOC107404430, LOC107417606, LOC107410692, LOC107422394, LOC107406990, LOC107424598, LOC107425490, LOC107413075, LOC107434130, LOC107424303, LOC107435284, LOC107432236, LOC107429401, LOC107407674, LOC107426586, LOC107428989, LOC107407580, LOC107435699, LOC107425946,
LOC107426257, LOC107428503, LOC107419628, LOC107422268, LOC107403977, LOC107416422, LOC107414708, LOC107420549, LOC107423388, LOC107422178, LOC107405659, LOC107424701, LOC107427439, LOC107427024, LOC107405736, LOC107416629, LOC107404122, LOC107426984, LOC107433958, LOC107435969, LOC107424880, LOC107427291, LOC107419023, LOC107420409, LOC107426194,
LOC107431760, LOC107403986, LOC107418981, LOC107407232, LOC107406254, LOC107410896, LOC107409323, LOC107432472, LOC107422689, LOC107412649, LOC107431826, LOC107423436, LOC107420221, LOC107430801, LOC107415477, LOC107405334, LOC107403599, LOC107428956, LOC107418474, LOC107415353, LOC107435976, LOC107426435, LOC107412034, LOC107417600, LOC107418754,
LOC107413347, LOC107433305, LOC107420501, LOC107425338, LOC107431364, LOC107426152, LOC107417105, LOC107434867, LOC107410721, LOC107431407, LOC107423110, LOC107425303, LOC107430509, LOC107415229, LOC107406098, LOC107406835, LOC107429651, LOC107410321, LOC107411101, LOC107426048, LOC107406700, LOC107423677, LOC107424994, LOC107429475, LOC107420407,
LOC107421771, LOC107412267, LOC107407348, LOC107433963, LOC107421035, LOC107405278, LOC107430251, LOC107404685, LOC107407250, LOC107410580, LOC107412206, LOC107413122, LOC107417342, LOC107429862, LOC107414393, LOC107422920, LOC107421728, LOC107430333, LOC107423825, LOC107434098, LOC107427148, LOC107420499, LOC107430416, LOC107405341, LOC107405460,
LOC107407064, LOC107434641, LOC107404570, LOC107412429, LOC107423364, LOC107403368, LOC107418399, LOC107426719, LOC107414592, LOC107410417, LOC107418435, LOC107421594, LOC107431851, LOC107427827, LOC107424817, LOC107414712, LOC107429123, LOC107404177, LOC107417331, LOC107428183, LOC107413366, TRNAL-CAA, LOC107433600, LOC107426327, LOC107407488,
LOC107421949, LOC107427719, LOC107430101, LOC107410558, LOC107430260, LOC107435851, LOC107411253, LOC107423959, LOC107403411, LOC107424377, LOC107428985, LOC107405177, LOC107419441, LOC107435966, LOC107417219, LOC107429995, LOC107409085, LOC107404458, LOC107430968, LOC107420564, LOC107430538, LOC107426331, LOC107427795, LOC107420043, LOC107407759,
LOC107411212, LOC107407447, LOC107404710, LOC107423489, LOC107405570, LOC107431751, LOC107422862, LOC107420129, LOC107428668, LOC107424026, LOC107429427, LOC107417449, LOC107414555, LOC107406778, LOC107403349, LOC107403934, LOC107408834, LOC107408259, LOC107428196, LOC107429081, LOC107431491, LOC107426977, LOC107426140, TRNAG-UCC, LOC107433193,
LOC107417000, LOC107425977, LOC107420838, LOC107434541, LOC107404933, LOC107405550, LOC107435711, LOC107428751, LOC107432841, LOC107433651, LOC107416105, LOC107405284, LOC107426822, LOC107429711, LOC107407042, LOC107415198, LOC107407220, LOC107405880, LOC107432303, LOC107415616, LOC107420884, LOC107404463, LOC107426165, LOC107420169, LOC107415947,
LOC107411593, LOC107423621, LOC107410425, LOC107415078, LOC107415453, LOC107420049, LOC107433529, LOC107414663, LOC107435037, LOC107404433, LOC107424743, LOC107432787, LOC107419694, LOC107435098, LOC107428381, LOC107425427, LOC107407992, LOC107405995, LOC107431002, LOC107429585, LOC107404322, LOC107417276, LOC107435471, LOC107428808, LOC107418029,
LOC107433898, LOC107411425, LOC107433197, LOC107422247, LOC107434747, LOC107418303, LOC107407026, LOC107403652, LOC107413703, LOC107435435, LOC107424559, LOC107408428, LOC107426931, LOC107419896, LOC107418194, LOC107434888, LOC107406897, LOC107416531, LOC107411780, LOC107432982, LOC107412415, LOC107429857, LOC107420215, LOC107424038, LOC107408654,
LOC107432786, LOC107435712, LOC107426892, LOC107424601, LOC107406543, LOC107431427, LOC107428474, LOC107418393, LOC107403868, LOC107431109, LOC107424933, LOC107406589, LOC107424801, LOC107413297, LOC107424069, LOC107412518, LOC107410855, LOC107417471, LOC107411250, LOC107411112, LOC107426034, LOC107420058, LOC107413646, LOC107435920, LOC107422461,
LOC107409451, LOC107417405, LOC107408163, LOC107410573, LOC107410436, LOC107414378, LOC107422024, LOC107425517, LOC107405295, LOC107416334, LOC107428473, LOC107411600, LOC107425771, LOC107423128, LOC107420509, LOC107414301, LOC107420777, LOC107422075, LOC107432469, LOC107434149, LOC107418007, LOC107432702, LOC107425346, LOC107429350, LOC107432222,
LOC107430428, LOC107428963, LOC107430955, LOC107411787, LOC107432968, LOC107426137, LOC107406101, LOC107431110, LOC107403484, LOC107423749, LOC107412358, LOC107434088, LOC107409715, LOC107406525, LOC107430601, LOC107416247, LOC107419758, LOC107407162, LOC107434926, LOC107433102, LOC107430259, LOC107421861, LOC107434186, LOC107423530, LOC107416641,
LOC107432452, LOC107414429, LOC107405144, LOC107419516, LOC107434967, LOC107414231, LOC107423176, LOC107421233, LOC107429118, LOC107407911, LOC107431412, LOC107410828, LOC107422362, LOC107407221, LOC107427998, LOC107428947, LOC107428253, LOC107425139, LOC107408765, LOC107415567, LOC107429018, LOC107420639, LOC107428133, LOC107431192, LOC107429715,
LOC107432032, LOC107411648, LOC107413214, LOC107424464, LOC107422402, LOC107410808, LOC107405629, LOC107416758, LOC107427557, LOC107432188, LOC107408274, LOC107416206, LOC107434268, LOC107410552, LOC107435337, LOC107404330, LOC107406250, LOC107432450, LOC107411745, LOC107432516, LOC107431667, LOC107427171, LOC107425355, LOC107420760, LOC107410881,
LOC107433927, LOC107435895, LOC107404518, LOC107414155, LOC107430047, LOC107427742, LOC107426263, LOC107424288, LOC107424259, LOC107406927, LOC107414719, LOC107412292, LOC107415968, LOC107429138, LOC107423175, LOC107435877, LOC107432391, LOC107403439, LOC107404230, LOC107416431, LOC107406361, LOC107421436, LOC107416274, LOC107410587, LOC107432578,
LOC107404329, LOC107410658, LOC107435799, LOC107423709, LOC107423335, LOC107418499, LOC107416789, LOC107412165, LOC107426923, LOC107424047, LOC107411414, LOC107430236, LOC107408225, LOC107412536, LOC107410844, LOC107411891, LOC107410258, LOC107426448, LOC107411050, LOC107435332, LOC107404641, LOC107412592, LOC107423755, LOC107423964, LOC107410783,
LOC107426162, LOC107416061, LOC107427773, LOC107406828, LOC107422878, LOC107422046, LOC107419879, LOC107403530, LOC107407423, LOC107417732, LOC107435244, LOC107417557, LOC107406060, LOC107420147, LOC107429394, LOC107428037, LOC107432998, LOC107407725, LOC107404420, LOC107418728, LOC107424494, LOC107425181, LOC107435791, LOC107422228, LOC107432949,
LOC107408643, LOC107425869, LOC107435536, LOC107419661, LOC107424087, LOC107427199, LOC107413597, LOC107432300, LOC107426405, LOC107419699, LOC107408658, LOC107425107, LOC107434880, LOC107407182, LOC107424694, LOC107418756, LOC107431707, LOC107434943, LOC107422728, LOC107433741, LOC107422549, LOC107432867, LOC107404520, LOC107409740, LOC107415987,
LOC107414357, LOC107429090, LOC107423780, LOC107407715, LOC107428701, LOC107417326, LOC107432253, LOC107425864, LOC107426377, LOC107423582, LOC107423375, LOC107403264, LOC107424461, LOC107414270, LOC107433295, LOC107430676, LOC107414439, LOC107433096, LOC107425546, LOC107417637, LOC107417900, LOC107423264, LOC107432658, LOC107434705, LOC107406976,
LOC107427825, LOC107429016, LOC107410593, LOC107435005, LOC107432428, LOC107407847, LOC107420180, LOC107417912, LOC107428338, LOC107416352, LOC107423823, LOC107416199, LOC107415799, LOC107432122, LOC107430424, LOC107432405, LOC107404504, LOC107435501, LOC107425271, LOC107426609, TRNAQ-CUG, LOC107428286, LOC107432278, LOC107414241, LOC107403376,
LOC107410729, LOC107414662, LOC107422681, LOC107417747, LOC107419646, LOC107426569, LOC107425257, LOC107434968, LOC107417371, LOC107417164, LOC107410777, LOC107408780, LOC107431673, LOC107423280, LOC107405572, LOC107413194, LOC107409701, LOC107432131, LOC107419708, LOC107427921, LOC107420152, LOC107420638, LOC107414081, LOC107413161, LOC107421575,
LOC107418308, LOC107418410, LOC107433627, LOC107412416, LOC107415554, LOC107429239, LOC107408899, LOC107425216, LOC107419918, LOC107426644, LOC107406734, LOC107433322, LOC107403372, LOC107405417, LOC107413758, LOC107407948, LOC107418156, LOC107421476, LOC107410287, LOC107427986, LOC107424534, LOC107406016, LOC107422721, LOC107430514, LOC107408996,
LOC107434324, LOC107408689, LOC107419506, LOC107403268, LOC107413050, LOC107421569, LOC107416127, LOC107406932, LOC107406533, LOC107421361, LOC107426309, LOC107426464, LOC107407710, LOC107429224, LOC107418925, LOC107421717, LOC107421823, LOC107407656, LOC107430239, LOC107421281, LOC107405667, LOC107426154, LOC107425617, LOC107422005, LOC107417472,
LOC107415564, LOC107422492, LOC107422368, LOC107419037, LOC107424449, LOC107408413, LOC107408580, LOC107405474, LOC107403993, LOC107410432, LOC107406895, LOC107424184, LOC107414639, LOC107429306, LOC107419129, LOC107421580, LOC107415693, LOC107435451, LOC107412076, LOC107427286, LOC107432890, LOC107419779, LOC107424600, LOC107435162, LOC107405875,
LOC107424651, LOC107418099, LOC107417953, LOC107418639, LOC107405953, LOC107429917, LOC107406969, LOC107411210, LOC107406132, LOC107428763, LOC107426711, LOC107403243, LOC107406002, LOC107421182, LOC107406011, LOC107414233, LOC107425229, LOC107406334, LOC107426779, LOC107405539, LOC107427892, LOC107414748, LOC107428373, LOC107416668, LOC107431021,
LOC107426809, LOC107412667, LOC107416551, LOC107421238, LOC107425569, LOC107424238, LOC107411285, LOC107407758, LOC107417025, LOC107431471, LOC107417364, LOC107416808, LOC107428217, LOC107431230, LOC107428719, LOC107435051, LOC107428592, LOC107423721, LOC107407230, LOC107425938, LOC107417085, LOC107435755, LOC107412688, LOC107414505, LOC107419849,
LOC107427831, LOC107418364, LOC107403753, LOC107420476, LOC107411861, LOC107428402, LOC107415950, LOC107405854, LOC107433943, LOC107405869, LOC107426234, LOC107432770, LOC107424965, LOC107410520, LOC107435893, LOC107429417, LOC107414943, LOC107407836, LOC107434243, LOC107426490, LOC107412362, LOC107425736, LOC107422317, LOC107431531, LOC107403337,
LOC107413985, LOC107405612, LOC107419610, LOC107435300, LOC107427888, LOC107426896, LOC107406217, LOC107413368, LOC107429147, LOC107434277, LOC107411936, LOC107411379, LOC107419286, LOC107429301, LOC107422544, LOC107430907, LOC107429937, LOC107414770, LOC107410146, LOC107407111, LOC107435693, LOC107411395, LOC107406596, LOC107414909, LOC107415664,
LOC107428157, LOC107425367, LOC107432245, LOC107428663, LOC107412449, LOC107411208, LOC107404048, LOC107432850, LOC107422185, LOC107433933, LOC107403282, LOC107429656, LOC107420449, LOC107420481, LOC107425007, LOC107412850, LOC107431277, LOC107432187, LOC107421101, LOC107420997, LOC107408233, LOC107432329, LOC107412541, LOC107434060, LOC107421959,
LOC107435322, LOC107418441, LOC107424403, LOC107427548, LOC107415479, LOC107417384, LOC107406631, LOC107405779, LOC107427951, LOC107415473, LOC107403984, LOC107411263, LOC107421734, LOC107403549, LOC107432256, LOC107419118, LOC107415804, LOC107421454, LOC107431992, LOC107417512, LOC107418854, LOC107427281, LOC107409743, LOC107406629, LOC107403384,
LOC107432690, LOC107424095, LOC107435160, LOC107413554, LOC107412578, LOC107416344, LOC107435844, LOC107435946, LOC107412777, LOC107418423, LOC107433011, LOC107426582, LOC107407261, LOC107433141, LOC107413089, LOC107428627, LOC107425037, LOC107430387, LOC107413804, LOC107421215, LOC107412862, LOC107413066, LOC107422193, LOC107413937, LOC107422017,
LOC107427034, LOC107412105, LOC107408728, LOC107429944, LOC107408397, LOC107406360, LOC107414982, LOC107413341, LOC107425847, LOC107404084, LOC107419541, LOC107419203, LOC107427724, LOC107424661, LOC107431086, LOC107432878, LOC107403538, LOC107403956, LOC107413638, LOC107427232, LOC107403968, LOC107422009, LOC107412229, LOC107432661, LOC107406303,
LOC107414489, LOC107433345, LOC107412631, LOC107421044, LOC107405783, LOC107422086, LOC107404416, LOC107429582, LOC107416665, LOC107415039, LOC107421790, LOC107407438, LOC107409030, LOC107405061, LOC107414705, LOC107413894, LOC107415728, LOC107414761, LOC107408195, LOC107431187, LOC107424219, LOC107435362, LOC107404546, TRNAP-UGG, LOC107422801,
LOC107408106, LOC107424866, LOC107425672, LOC107418996, LOC107423734, LOC107413776, LOC107435145, LOC107431481, LOC107425982, LOC107432958, LOC107403848, LOC107420764, LOC107407722, LOC107415875, LOC107424660, LOC107420722, LOC107423656, LOC107406080, LOC107435874, LOC107423411, LOC107408411, LOC107409626, LOC107418180, LOC107420686, LOC107425125,
LOC107420479, LOC107423500, LOC107432289, LOC107419243, LOC107430777, LOC107435568, LOC107425596, LOC107419710, LOC107430226, LOC107434564, LOC107412071, LOC107425363, LOC107415058, LOC107408774, LOC107415330, LOC107406180, LOC107403415, LOC107434120, LOC107412074, LOC107409870, LOC107421922, LOC107432263, LOC107430132, LOC107407638, LOC107423649,
LOC107426696, LOC107418528, LOC107434388, LOC107429366, LOC107432339, LOC107428787, LOC107404726, LOC107419776, LOC107422356, LOC107408172, LOC107427788, LOC107413011, LOC107425770, LOC107435902, LOC107432965, LOC107413142, LOC107431162, LOC107430592, LOC107421056, LOC107406736, LOC107426830, LOC107417551, LOC107428771, LOC107413886, LOC107420135,
LOC107429736, LOC107432655, LOC107412262, LOC107409247, LOC107418839, LOC107411863, LOC107435296, LOC107422408, LOC107420778, LOC107435064, LOC107427616, LOC107404527, LOC107428111, LOC107416863, LOC107421570, LOC107415971, LOC107415072, LOC107418449, LOC107413920, LOC107433994, LOC107417654, LOC107425393, LOC107434539, LOC107409989, LOC107434826,
LOC107429635, LOC107427758, LOC107427807, LOC107433691, LOC107417197, LOC107429358, LOC107426385, LOC107424537, LOC107409553, LOC107416752, LOC107413877, LOC107420737, LOC107431397, LOC107423465, LOC107435237, LOC107413979, LOC107410358, LOC107427197, LOC107408467, LOC107408817, LOC107415858, LOC107415599, LOC107426754, LOC107403582, LOC107420123,
LOC107406419, LOC107403914, LOC107430393, LOC107432490, LOC107428259, LOC107419245, LOC107415665, LOC107418055, LOC107410988, LOC107431539, LOC107426916, LOC107415766, LOC107425461, LOC107428371, LOC107427898, LOC107406039, LOC107406974, LOC107411198, LOC107405402, LOC107425602, LOC107430921, LOC107414932, LOC107430910, LOC107427271, LOC107412437,
LOC107412679, LOC107408653, LOC107426351, LOC107430188, LOC107421017, LOC107418183, LOC107418705, LOC107433013, LOC107423046, LOC107405784, LOC107430429, LOC107424401, LOC107420435, LOC107420928, LOC107414025, LOC107421564, LOC107407393, LOC107417256, LOC107407680, LOC107431414, LOC107435739, LOC107430596, LOC107411004, LOC107430865, LOC107418068,
LOC107409788, LOC107412270, LOC107426637, LOC107423256, LOC107430695, LOC107429238, LOC107410859, LOC107411674, LOC107427308, LOC107423693, LOC107406857, LOC107433272, LOC107411763, LOC107431405, LOC107433159, LOC107421840, LOC107429547, LOC107407311, LOC107416365, LOC107418567, LOC107431057, LOC107420687, LOC107404243, LOC107432335, LOC107421452,
LOC107422759, LOC107409142, LOC107435087, LOC107421185, LOC107429887, LOC107414064, LOC107418104, LOC107431126, LOC107435547, LOC107431926, LOC107418473, LOC107420550, LOC107411546, LOC107406554, LOC107418691, LOC107412302, LOC107412696, LOC107433613, LOC107421913, LOC107435350, LOC107433135, LOC107423319, LOC107410004, LOC107435427, LOC107411094,
LOC107433092, LOC107422271, LOC107413384, LOC107427740, LOC107423560, LOC107410516, LOC107435077, LOC107427000, LOC107417996, LOC107404909, LOC107410239, LOC107418856, LOC107414427, LOC107433941, LOC107420541, LOC107421468, LOC107429640, LOC107423999, LOC107421065, LOC107407955, LOC107407270, LOC107421184, LOC107421534, LOC107417620, LOC107405438,
LOC107413379, LOC107414653, LOC107435213, LOC107408729, LOC107428486, LOC107414263, LOC107426198, LOC107418384, LOC107435015, LOC107404308, LOC107421691, LOC107406247, LOC107413753, LOC107434538, LOC107424689, LOC107408469, LOC107413299, LOC107429970, LOC107412773, LOC107411243, LOC107432650, LOC107404573, LOC107406450, LOC107414522, LOC107434714,
LOC107426585, LOC107419215, LOC107433074, LOC107403931, LOC107414516, LOC107403737, LOC107424881, LOC107412543, LOC107421370, LOC107423485, LOC107404979, LOC107422484, LOC107427920, LOC107404636, LOC107428833, LOC107431536, LOC107415400, LOC107413419, LOC107415484, LOC107430496, LOC107419922, LOC107422301, LOC107426186, LOC107410205, LOC107423563,
LOC107431566, LOC107434190, LOC107426792, LOC107403942, LOC107420289, LOC107435444, LOC107429882, LOC107408314, LOC107410470, LOC107405242, LOC107408789, LOC107411954, LOC107420033, LOC107429824, LOC107423253, LOC107433377, LOC107407619, LOC107412057, LOC107407442, LOC107434271, LOC107408464, LOC107429712, LOC107424803, LOC107421788, LOC107416544,
LOC107417816, LOC107428053, LOC107407092, LOC107427808, LOC107434029, LOC107426283, LOC107411767, LOC107404318, LOC107430749, LOC107420079, LOC107420472, LOC107418200, LOC107424272, LOC107424990, LOC107416613, LOC107414598, LOC107429929, LOC107429607, LOC107414659, LOC107420442, LOC107412959, LOC107415666, LOC107416117, LOC107403642, LOC107435307,
LOC107420749, LOC107410040, LOC107432103, LOC107422923, LOC107426955, LOC107427178, LOC107403755, LOC107424593, LOC107403520, LOC107411726, LOC107404649, LOC107419801, LOC107435239, TRNAR-UCG, LOC107404006, LOC107417416, LOC107423571, LOC107406907, LOC107403281, LOC107403937, LOC107420941, LOC107411469, LOC107424327, LOC107418657, LOC107425571
